Organism: Solanum tuberosum
Source: MapMan bin assignment (PLAZA 5.0)

Genes assigned to this bin (2):
- LOC102601134 (heat shock 70 kDa protein 15-like)
- LOC102600791 (heat shock 70 kDa protein 15-like)

MapMan bin: Protein homeostasis > protein quality control > ER Quality Control (ERQC) machinery > BiP chaperone system > ERdj3B-BiP-SDF2 chaperone complex > chaperone component BiP
Identifier: 19.1.1.2.1.1
Parent bin: Protein homeostasis > protein quality control > ER Quality Control (ERQC) machinery > BiP chaperone system > ERdj3B-BiP-SDF2 chaperone complex
